# External stimuli response > gravity > sensing and signalling

Organism: Oryza brachyantha
Source: MapMan bin assignment (PLAZA 5.0)

External stimuli response > gravity > sensing and signalling > signalling protein factor (LAZY) (4):
- OB03G30040
- OB07G27610
- OB09G18200
- OB11G21080

External stimuli response > gravity > sensing and signalling > regulatory protein factor (RLD) (2):
LOC102712807, OB01G54190

External stimuli response > gravity > sensing and signalling > transcription factor (SHR) (2):
OB03G31410, OB07G26110

External stimuli response > gravity > sensing and signalling > signalling protein factor (ARG1) (3):
- OB06G18230
- LOC102718520 (chaperone protein dnaJ 16-like)
- LOC102715062 (chaperone protein dnaJ 15)

Identifier: 26.3.1
Parent bin: External stimuli response > gravity
Child terms with annotated genes: External stimuli response > gravity > sensing and signalling > signalling protein factor (LAZY) (4); External stimuli response > gravity > sensing and signalling > regulatory protein factor (RLD) (2); External stimuli response > gravity > sensing and signalling > transcription factor (SHR) (2); External stimuli response > gravity > sensing and signalling > signalling protein factor (ARG1) (3)
